Organism: Chara braunii
Source: MapMan bin assignment (PLAZA 5.0)

Activity (4):
CBR_g6561, CBR_g37368, CBR_g2981, CBR_g12687

Activity (7):
CBR_g16067, CBR_g23138, CBR_g23143, CBR_g23445, CBR_g26486, CBR_g38040, CBR_g4001

MapMan bin: Phytohormone action > signalling peptides > CRP (cysteine-rich-peptide) category
Identifier: 11.10.2
Parent bin: Phytohormone action > signalling peptides
Child terms with annotated genes: Phytohormone action > signalling peptides > CRP (cysteine-rich-peptide) category > STIG1-peptide activity (4); Phytohormone action > signalling peptides > CRP (cysteine-rich-peptide) category > RALF/RALFL-peptide activity (7)
